# Homologous recombination - Pseudomonas izuensis
KEGG pathway piz03440
Organism: Pseudomonas izuensis (Prokaryotes > Bacteria > other Gammaproteobacteria > Pseudomonas)
Genes are placed on KEGG's reference pathway by orthology. The organism may not use every step.
Class: Genetic Information Processing > Replication and repair

[Genes]
recJ (LAB08_R49870): single-stranded-DNA-specific exonuclease RecJ [K07462; EC 3.1.-.-]
LAB08_R54460: single-stranded DNA-binding protein [K03111]
recF (LAB08_R00030): DNA replication/repair protein RecF [K03629]
recO (LAB08_R09520): DNA repair protein RecO [K03584]
recR (LAB08_R16310): recombination protein RecR [K06187]
recA (LAB08_R11230): recombinase RecA [K03553]
polA (LAB08_R00540): DNA polymerase I [K02335; EC 2.7.7.7]
ruvA (LAB08_R48550): Holliday junction branch migration protein RuvA [K03550]
ruvB (LAB08_R48540): Holliday junction branch migration DNA helicase RuvB [K03551; EC 5.6.2.4]
ruvC (LAB08_R48560): crossover junction endodeoxyribonuclease RuvC [K01159; EC 3.1.21.10]
recG (LAB08_R59240): ATP-dependent DNA helicase RecG [K03655; EC 5.6.2.4]
recB (LAB08_R06470): exodeoxyribonuclease V subunit beta [K03582; EC 3.1.11.5]
recC (LAB08_R06460): exodeoxyribonuclease V subunit gamma [K03583; EC 3.1.11.5]
recD (LAB08_R06480): exodeoxyribonuclease V subunit alpha [K03581; EC 3.1.11.5]
dnaE (LAB08_R10990): DNA polymerase III subunit alpha [K02337; EC 2.7.7.7]
dnaN (LAB08_R00020): DNA polymerase III subunit beta [K02338; EC 2.7.7.7]
dnaX (LAB08_R16280): DNA polymerase III subunit gamma/tau [K02343; EC 2.7.7.7]
LAB08_R53650: DNA polymerase III subunit delta [K02340; EC 2.7.7.7]
LAB08_R13840: DNA polymerase III subunit delta' [K02341; EC 2.7.7.7]
LAB08_R53300: 3'-5' exonuclease [K02342; EC 2.7.7.7]
LAB08_R55900: 3'-5' exonuclease [K02342; EC 2.7.7.7]
dnaQ (LAB08_R31850): DNA polymerase III subunit epsilon [K02342; EC 2.7.7.7]
LAB08_R09440: DNA polymerase III subunit chi [K02339; EC 2.7.7.7]
LAB08_R03640: primosomal protein N' [K04066; EC 5.6.2.4]
